Organism: Lactococcus lactis. Proteins placed by automatic annotation (unreviewed entries).

Sub-pathway: ppGpp from GTP
Step 1 of 2: GTP diphosphokinase (EC 2.7.6.5). Genes: relA (Q8VUB0)
  GTP + ATP = guanosine 3'-diphosphate 5'-triphosphate + AMP [RHEA:22088]

Pathway: ppGpp biosynthesis (purine metabolism) in Lactococcus lactis.
